AMP biosynthesis via de novo pathway in Actinopolyspora mortivallis

Class: Purine metabolism. Proteins placed by automatic annotation (unreviewed entries).

Sub-pathway: AMP from IMP
Step 1 of 2: adenylosuccinate synthase (EC 6.3.4.4). Genes: purA (CEP50_17600, A0A2T0GSH7)
  IMP + L-aspartate + GTP = N(6)-(1,2-dicarboxyethyl)-AMP + GDP + phosphate + 2 H(+) [RHEA:15753]
Step 2 of 2: adenylosuccinate lyase (EC 4.3.2.2). Genes: CEP50_17470 (A0A2T0GSG3)
  (2S)-2-[5-amino-1-(5-phospho-beta-D-ribosyl)imidazole-4-carboxamido]succinate = 5-amino-1-(5-phospho-beta-D-ribosyl)imidazole-4-carboxamide + fumarate [RHEA:23920]
  N(6)-(1,2-dicarboxyethyl)-AMP = fumarate + AMP [RHEA:16853]
